A KEGG organism pathway
Organism: Desulforapulum autotrophicum (Prokaryotes > Bacteria > Thermodesulfobacteriota > Desulforapulum)
The steps and any description are KEGG's general ones. This genome's genes are matched to them by orthology.

Reaction sequence 1:
1) Octanoyl-[acp] => [Lipoyl-carrier protein E2]-N6-octanoyl-L-lysine. Octanoyl-[acp] + Lipoyl-carrier protein E2 <=> [Lipoyl-carrier protein E2]-N6-octanoyl-L-lysine + Acyl-carrier protein (R12427, EC 2.3.1.181). Catalysed by lipoyl(octanoyl) transferase: lipB (HRM2_24960).
2) [Lipoyl-carrier protein E2]-N6-octanoyl-L-lysine => Enzyme N6-(dihydrolipoyl)lysine. [Lipoyl-carrier protein E2]-N6-octanoyl-L-lysine + [Fe-S] cluster scaffold protein carrying a [4Fe-4S]2+ cluster + 2 S-Adenosyl-L-methionine + 2 Reduced [2Fe-2S] ferredoxin + 8 H+ <=> Enzyme N6-(dihydrolipoyl)lysine + [Fe-S] cluster scaffold protein + 2 Hydrogen sulfide + 4 Fe2+ + 2 L-Methionine + 2 5'-Deoxyadenosine + 2 Oxidized [2Fe-2S] ferredoxin (R12423, EC 2.8.1.8). Catalysed by lipoyl synthase: lipA (HRM2_24950).
3) From the substrate of step 1: Octanoyl-[acp] => [Glycine cleavage system H]-N6-octanoyl-L-lysine. Octanoyl-[acp] + Glycine cleavage system H <=> [Glycine cleavage system H]-N6-octanoyl-L-lysine + Acyl-carrier protein (R12428, EC 2.3.1.181). Catalysed by lipoyl(octanoyl) transferase: lipB.
4) [Glycine cleavage system H]-N6-octanoyl-L-lysine => Dihydrolipoylprotein. [Glycine cleavage system H]-N6-octanoyl-L-lysine + [Fe-S] cluster scaffold protein carrying a [4Fe-4S]2+ cluster + 2 S-Adenosyl-L-methionine + 2 Reduced [2Fe-2S] ferredoxin + 8 H+ <=> Dihydrolipoylprotein + [Fe-S] cluster scaffold protein + 2 Hydrogen sulfide + 4 Fe2+ + 2 L-Methionine + 2 5'-Deoxyadenosine + 2 Oxidized [2Fe-2S] ferredoxin (R12424, EC 2.8.1.8). Catalysed by lipoyl synthase: lipA.

Reaction sequence 2:
1) Glycine + Lipoylprotein <=> [Protein]-S8-aminomethyldihydrolipoyllysine + CO2 (R03425, EC 1.4.4.2). Catalysed by glycine cleavage system P protein (glycine dehydrogenase) subunit 1: gcvP1 (HRM2_24980); glycine cleavage system P protein (glycine dehydrogenase) subunit 2: gcvP2 (HRM2_24970).
2) [Protein]-S8-aminomethyldihydrolipoyllysine + Tetrahydrofolate <=> Dihydrolipoylprotein + 5,10-Methylenetetrahydrofolate + Ammonia (R04125, EC 2.1.2.10). Catalysed by glycine cleavage system T protein (aminomethyltransferase): gcvT (HRM2_25000), HRM2_46020.
3) Dihydrolipoylprotein <=> Lipoylprotein. Dihydrolipoylprotein + NAD+ <=> Lipoylprotein + NADH + H+ (R03815, EC 1.8.1.4). Catalysed by dihydrolipoyl dehydrogenase: HRM2_07280, lpdA (HRM2_25010), HRM2_43380.
4) From the substrate of step 2: Glycine + Tetrahydrofolate => Ammonia + 5,10-Methylenetetrahydrofolate. Glycine + Tetrahydrofolate + NAD+ <=> 5,10-Methylenetetrahydrofolate + Ammonia + CO2 + NADH + H+ (R01221, EC 1.4.1.27). Catalysed by glycine cleavage system P protein (glycine dehydrogenase) subunit 1: gcvP1; glycine cleavage system P protein (glycine dehydrogenase) subunit 2: gcvP2; dihydrolipoyl dehydrogenase: HRM2_07280, lpdA, HRM2_43380; glycine cleavage system T protein (aminomethyltransferase): gcvT, HRM2_46020; glycine cleavage system H protein: gcvH (HRM2_24990).

Further reactions:
  [Dihydrolipoyllysine-residue acetyltransferase] S-acetyldihydrolipoyllysine => Acetyl-CoA + Enzyme N6-(dihydrolipoyl)lysine. Acetyl-CoA + Enzyme N6-(dihydrolipoyl)lysine <=> CoA + [Dihydrolipoyllysine-residue acetyltransferase] S-acetyldihydrolipoyllysine (R02569, EC 2.3.1.12). Catalysed by pyruvate dehydrogenase E2 component (dihydrolipoyllysine-residue acetyltransferase): pdhC (HRM2_47640).
  Enzyme N6-(dihydrolipoyl)lysine <=> Enzyme N6-(lipoyl)lysine. Enzyme N6-(dihydrolipoyl)lysine + NAD+ <=> Enzyme N6-(lipoyl)lysine + NADH + H+ (R07618, EC 1.8.1.4). Catalysed by dihydrolipoyl dehydrogenase: HRM2_07280, lpdA, HRM2_43380.
  (R)-Lipoate => Lipoyl-AMP. ATP + (R)-Lipoate <=> Diphosphate + Lipoyl-AMP (R07770, EC 6.3.1.20). Catalysed by lipoate---protein ligase: lplA (HRM2_47570).
  Octanoic acid => [Lipoyl-carrier protein E2]-N6-octanoyl-L-lysine. ATP + Octanoic acid + Lipoyl-carrier protein E2 <=> [Lipoyl-carrier protein E2]-N6-octanoyl-L-lysine + AMP + Diphosphate (R12429, EC 6.3.1.20). Catalysed by lipoate---protein ligase: lplA.
  (R)-Lipoate => Lipoylprotein. ATP + (R)-Lipoate + Glycine cleavage system H <=> Lipoylprotein + AMP + Diphosphate (R12433, EC 6.3.1.20). Catalysed by lipoate---protein ligase: lplA.
  Dihydrolipoate => Dihydrolipoyl-AMP. ATP + Dihydrolipoate <=> Dihydrolipoyl-AMP + Diphosphate (R12434). Catalysed by lipoate---protein ligase: lplA.
  (R)-Lipoate => Enzyme N6-(lipoyl)lysine. ATP + (R)-Lipoate + Lipoyl-carrier protein E2 <=> Enzyme N6-(lipoyl)lysine + AMP + Diphosphate (R12449, EC 6.3.1.20). Catalysed by lipoate---protein ligase: lplA.

Compounds on the reference map, across all species:
CO2; Ammonia; Pyruvate; Acetyl-CoA; 2-Oxoglutarate; Glycine; Thiamin diphosphate; Succinyl-CoA; Tetrahydrofolate; 3-Methyl-2-oxobutanoic acid; 5,10-Methylenetetrahydrofolate; 4-Methyl-2-oxopentanoate; 2-Oxoadipate; Glutaryl-CoA; 2-Methylpropanoyl-CoA; (S)-3-Methyl-2-oxopentanoic acid; [Protein]-S8-aminomethyldihydrolipoyllysine; Octanoyl-CoA; Lipoylprotein; Dihydrolipoate; 3-Methylbutanoyl-CoA; Dihydrolipoylprotein; 2-(alpha-Hydroxyethyl)thiamine diphosphate; 3-Carboxy-1-hydroxypropyl-ThPP; Octanoyl-[acp]; [Dihydrolipoyllysine-residue succinyltransferase] S-glutaryldihydrolipoyllysine; Octanoic acid; Enzyme N6-(lipoyl)lysine; Enzyme N6-(dihydrolipoyl)lysine; 3-Methyl-1-hydroxybutyl-ThPP; [Dihydrolipoyllysine-residue (2-methylpropanoyl)transferase] S-(3-methylbutanoyl)dihydrolipoyllysine; 2-Methyl-1-hydroxypropyl-ThPP; [Dihydrolipoyllysine-residue (2-methylpropanoyl)transferase] S-(2-methylpropanoyl)dihydrolipoyllysine; 2-Methyl-1-hydroxybutyl-ThPP; [Dihydrolipoyllysine-residue (2-methylpropanoyl)transferase] S-(2-methylbutanoyl)dihydrolipoyllysine; (S)-2-Methylbutanoyl-CoA; Lipoyl-AMP; (R)-Lipoate; [Dihydrolipoyllysine-residue succinyltransferase] S-succinyldihydrolipoyllysine; [Dihydrolipoyllysine-residue acetyltransferase] S-acetyldihydrolipoyllysine; [Glycine cleavage system H]-N6-octanoyl-L-lysine; [Lipoyl-carrier protein E2]-N6-octanoyl-L-lysine; Dihydrolipoyl-AMP; 4-Carboxy-1-hydroxybutyryl-ThPP

Name of this pathway: Lipoic acid metabolism - Desulforapulum autotrophicum
KEGG pathway dat00785
Class: Metabolism > Metabolism of cofactors and vitamins

Modules complete in this genome:
  Glycine cleavage system (M00621)
  Pyruvate oxidation, pyruvate => acetyl-CoA (M00307)
  Lipoic acid biosynthesis, plants and bacteria, octanoyl-ACP => dihydrolipoyl-E2/H (M00881)

Related pathways:
  Citrate cycle (TCA cycle); Fatty acid biosynthesis; Glycine, serine and threonine metabolism; Valine, leucine and isoleucine degradation; Lysine degradation; Pyruvate metabolism
